MapMan bin: Lipid metabolism > lipid trafficking > endoplasmic reticulum-plasma membrane lipid transfer > endoplasmic reticulum-plasma membrane tethering protein (SYTa/b/c)
Species: Selaginella moellendorffii
Database: MapMan bin assignment (PLAZA 5.0)
Identifier: 5.8.1.2
Parent bin: Lipid metabolism > lipid trafficking > endoplasmic reticulum-plasma membrane lipid transfer

Genes assigned to this bin (3):
- SMO353G0268
- SMO364G0568
- SMO367G0486
